Glycerolipid metabolism in Microbacteriaceae bacterium Alg239 V181
Subsystem of EMBL GEMs Microbacteriaceae bacterium Alg239 V181, a genome-scale metabolic model of Microbacteriaceae bacterium Alg239 V181. It holds 3 reactions and 5 genes.
The model file names no subsystems; reactions are grouped by the subsystem or pathway that their identifiers have in BiGG, VMH, KEGG or MetaCyc, so a group may be only a fragment of its pathway.

- D-Glyceraldehyde + H+ + NADPH => Glycerol + NADP+ in the cytosol. Alcohol dehydrogenase  glycerol  NADP (EC 1.1.1.72), encoded by WP_071045273.1 or WP_071045301.1.
- ATP + Dihydroxyacetone => ADP + Dihydroxyacetone phosphate + H+ in the cytosol. Dihydroxyacetone kinase (EC 2.7.1.29), encoded by WP_071044760.1.
- D-Glyceraldehyde + H2O + NAD+ => (R)-Glycerate + 2 H+ + NADH in the cytosol. D-Glyceraldehyde dehydrogenase (EC 1.2.1.3), encoded by WP_071044202.1 or WP_071044300.1.

Genes: WP_071045273.1, WP_071045301.1, WP_071044760.1, WP_071044202.1, WP_071044300.1